Organism: Pontibacter diazotrophicus. Proteins placed by automatic annotation (unreviewed entries).

Sub-pathway: CoA from (R)-pantothenate
Step 1 of 5: pantothenate kinase (EC 2.7.1.33). Genes: coaX (DXT99_14575, A0A3D8LAD7)
  (R)-pantothenate + ATP = (R)-4'-phosphopantothenate + ADP + H(+) [RHEA:16373]
Step 4 of 5: pantetheine-phosphate adenylyltransferase (EC 2.7.7.3). Genes: coaD (DXT99_02365, A0A3D8LH02)
  (R)-4'-phosphopantetheine + ATP + H(+) = 3'-dephospho-CoA + diphosphate [RHEA:19801]
Step 5 of 5: dephospho-CoA kinase (EC 2.7.1.24). Genes: coaE (DXT99_17325, A0A3D8L8V7)
  3'-dephospho-CoA + ATP = ADP + CoA + H(+) [RHEA:18245]

Pathway: coenzyme A biosynthesis (cofactor biosynthesis) in Pontibacter diazotrophicus.
